Protoporphyrin-IX biosynthesis in Aliirhizobium smilacinae

Class: Porphyrin-containing compound metabolism. Proteins placed by automatic annotation (unreviewed entries).

Sub-pathway: 5-aminolevulinate from glycine
Step 1 of 1: 5-aminolevulinate synthase (EC 2.3.1.37). Genes: hemA (FHP24_23565, A0A5C4XBC5)
  succinyl-CoA + glycine + H(+) = 5-aminolevulinate + CO2 + CoA [RHEA:12921]

Sub-pathway: coproporphyrinogen-III from 5-aminolevulinate
Step 1 of 4: porphobilinogen synthase (EC 4.2.1.24). Genes: hemB (FHP24_04010, A0A5C4XPV1)
  2 5-aminolevulinate = porphobilinogen + 2 H2O + H(+) [RHEA:24064]
Step 2 of 4: hydroxymethylbilane synthase (EC 2.5.1.61). Genes: hemC (FHP24_23805, A0A5C4XDA3)
  4 porphobilinogen + H2O = hydroxymethylbilane + 4 NH4(+) [RHEA:13185]
Step 3 of 4: uroporphyrinogen-III synthase (EC 4.2.1.75). Genes: FHP24_23810 (A0A5C4XBW1)
  hydroxymethylbilane = uroporphyrinogen III + H2O [RHEA:18965]
Step 4 of 4: uroporphyrinogen decarboxylase (EC 4.1.1.37). Genes: hemE (FHP24_25470, A0A5C4XBF5)
  uroporphyrinogen III + 4 H(+) = coproporphyrinogen III + 4 CO2 [RHEA:19865]

Sub-pathway: protoporphyrinogen-IX from coproporphyrinogen-III (AdoMet route)
Step 1 of 1: coproporphyrinogen dehydrogenase (EC 1.3.98.3). Genes: hemN (FHP24_21340, A0A5C4XG11), hemN (FHP24_01005, A0A5C4XNK0)
  coproporphyrinogen III + 2 S-adenosyl-L-methionine = protoporphyrinogen IX + 2 5'-deoxyadenosine + 2 L-methionine + 2 CO2 [RHEA:15425]

Sub-pathway: protoporphyrinogen-IX from coproporphyrinogen-III (O2 route)
Step 1 of 1: coproporphyrinogen oxidase (EC 1.3.3.3). Genes: hemF (FHP24_17365, A0A5C4XHJ1)
  coproporphyrinogen III + O2 + 2 H(+) = protoporphyrinogen IX + 2 CO2 + 2 H2O [RHEA:18257]

Sub-pathway: protoporphyrin-IX from protoporphyrinogen-IX
Step 1 of 1. Genes: hemJ (FHP24_25465, A0A5C4XAZ9), FHP24_00600 (A0A5C4XPF3)
  protoporphyrinogen IX + 3 A = protoporphyrin IX + 3 AH2 [RHEA:62000]
